L-kynurenine degradation in Armillaria gallica

Class: Amino-acid degradation. Proteins placed by automatic annotation (unreviewed entries).

Sub-pathway: L-alanine and anthranilate from L-kynurenine
Step 1 of 1: kynureninase (EC 3.7.1.3). Genes: BNA5 (ARMGADRAFT_1061305, A0A2H3DNI4)
  L-kynurenine + H2O = anthranilate + L-alanine + H(+) [RHEA:16813]
  3-hydroxy-L-kynurenine + H2O = 3-hydroxyanthranilate + L-alanine + H(+) [RHEA:25143]
